MapMan bin: External stimuli response > salinity > SOS (Salt Overly Sensitive) signalling pathway
Species: Marchantia polymorpha
Database: MapMan bin assignment (MapMan store resource 538)
Identifier: 26.6.1
Parent bin: External stimuli response > salinity
Child terms with annotated genes: External stimuli response > salinity > SOS (Salt Overly Sensitive) signalling pathway > SOS3-SOS2 signalling (2); External stimuli response > salinity > SOS (Salt Overly Sensitive) signalling pathway > sodium:proton antiporter (SOS1) (2); External stimuli response > salinity > SOS (Salt Overly Sensitive) signalling pathway > pyridoxal kinase (SOS4/SNO1) (1); External stimuli response > salinity > SOS (Salt Overly Sensitive) signalling pathway > regulatory factor (SOS5) (1)

External stimuli response > salinity > SOS (Salt Overly Sensitive) signalling pathway > SOS3-SOS2 signalling (2):
- mapoly0025s0017
- mapoly0066s0053

External stimuli response > salinity > SOS (Salt Overly Sensitive) signalling pathway > sodium:proton antiporter (SOS1) (2):
- mapoly0062s0025
- mapoly0206s0002

External stimuli response > salinity > SOS (Salt Overly Sensitive) signalling pathway > pyridoxal kinase (SOS4/SNO1) (1):
mapoly0043s0025

External stimuli response > salinity > SOS (Salt Overly Sensitive) signalling pathway > regulatory factor (SOS5) (1):
mapoly0012s0106
